AGORA2 Clostridium sticklandii DSM 519: Nucleotide interconversion
Organism: Clostridium sticklandii DSM 519
49 reactions and 24 genes.

1. deoxycytidine kinase, EC 2.7.1.74
   ATP + Deoxycytidine ⇌ ADP + dCMP + proton  (cytosol)

2. Cytidylate Kinase (dCMP), EC 2.7.4.13, 2.7.4.14, 2.7.4.25
   ATP + dCMP ⇌ ADP + dCDP  (cytosol)
   Genes: g.1828.peg.501
   Rhea 25097; KEGG R01665; MetaNetX MNXR97053

3. adenylate kinase (dCTP)
   AMP + dCTP ⇌ ADP + dCDP  (cytosol)
   Genes: 499177.3.2164_17.peg

4. Adenylate Kinase, EC 2.7.4.3
   AMP + ATP ⇌ 2 ADP  (cytosol)
   Genes: 499177.3.2164_17.peg
   Rhea 12976; KEGG R00127; MetaNetX MNXR95450

5. adenylate kinase (dTTP)
   AMP + dTTP ⇌ ADP + dTDP  (cytosol)
   Genes: 499177.3.2164_17.peg

6. Adentylate Kinase (GTP), EC 2.7.4.10, 2.7.4.4
   AMP + GTP ⇌ ADP + GDP  (cytosol)
   Genes: 499177.3.2164_17.peg
   MetaNetX MNXR95452

7. ADPribose Diphosphatase, EC 3.6.1.13
   ADPribose + Water → AMP + 2 proton + alpha-D-Ribose 5-phosphate  (cytosol)
   Genes: g.1828.peg.48
   MetaNetX MNXR95480

8. Adenylosuccinate Synthase, EC 6.3.4.4
   L-aspartate + GTP + IMP → N6-(1,2-Dicarboxyethyl)-AMP + GDP + 2 proton + hydrogenphosphate  (cytosol)
   Genes: 499177.3.2535.peg
   Rhea 15756; KEGG R01135; MetaNetX MNXR95495

9. 3, 5-Bisphosphate Nucleotidase, EC 3.1.3.7, 3.1.3.97
   Water + adenosine 3,5-bismonophosphate(4-) → AMP + hydrogenphosphate  (cytosol)
   Rhea 10043; KEGG R00188; MetaNetX MNXR96321

10. CTP Synthase (NH3), EC 6.3.4.2
   ATP + Ammonium + UTP → ADP + CTP + 2 proton + hydrogenphosphate  (cytosol)
   Genes: g.1828.peg.481
   Rhea 16600; KEGG R00571; MetaNetX MNXR96944

11. adenylate kinase (CTP)
   AMP + CTP ⇌ ADP + CDP  (cytosol)
   Genes: 499177.3.2164_17.peg

12. Cytidylate Kinase (CMP), EC 2.7.4.14, 2.7.4.25
   ATP + CMP ⇌ ADP + CDP  (cytosol)
   Genes: g.1828.peg.501
   Rhea 11603; KEGG R00512; MetaNetX MNXR97047

13. ribonucleoside-triphosphate reductase (CTP), EC 1.17.4.2
   CTP + Reduced thioredoxin → dCTP + Water + Oxidized thioredoxin  (cytosol)
   Genes: g.1828.peg.2251
   KEGG R02022; MetaNetX MNXR104076

14. ATPcytidine 5-Phosphotransferase, EC 2.7.1.213, 2.7.1.48
   ATP + Cytidine → ADP + CMP + proton  (cytosol)
   Genes: g.1828.peg.426 or g.1828.peg.727
   Rhea 24677; KEGG R00513; MetaNetX MNXR97041

15. cytidine kinase (GTP), EC 2.7.1.213, 2.7.1.48
   Cytidine + GTP → CMP + GDP + proton  (cytosol)
   Genes: g.1828.peg.426 or g.1828.peg.727
   Rhea 28165; KEGG R00517; MetaNetX MNXR97042

16. ITPcytidine 5-phosphotransferase, EC 2.7.4.14
   Cytidine + ITP(3-) → CMP + proton + IDP(3-)  (cytosol)
   Genes: g.1828.peg.501
   MetaNetX MNXR73711

17. UTPcytidine 5-phosphotransferase, EC 2.7.1.48
   Cytidine + UTP → CMP + proton + UDP  (cytosol)
   Genes: g.1828.peg.426 or g.1828.peg.727
   MetaNetX MNXR73672

18. Deoxyguanylate Kinase (dGMP:ATP), EC 2.7.4.12, 2.7.4.13, 2.7.4.8
   ATP + dGMP ⇌ ADP + dGDP  (cytosol)
   Genes: g.1828.peg.558 or g.1828.peg.558
   Rhea 12700; KEGG R02090; MetaNetX MNXR97320

19. adenylate kinase (dGTP)
   AMP + dGTP ⇌ ADP + dGDP  (cytosol)
   Genes: 499177.3.2164_17.peg

20. Deoxyuridine Kinase (ATP:Deoxyuridine), EC 2.7.1.145, 2.7.1.21
   ATP + Deoxyuridine → ADP + dUMP + proton  (cytosol)
   Genes: g.1828.peg.1941
   Rhea 28209; KEGG R02099; MetaNetX MNXR97817

21. Thymidylate Synthase, EC 2.1.1.45
   dUMP + 5,10-Methylenetetrahydrofolate → 7,8-Dihydrofolate + dTMP  (cytosol)
   Genes: 499177.3.2452_20.peg
   KEGG R02101; MetaNetX MNXR104889

22. DTMP Kinase, EC 2.7.4.12, 2.7.4.13, 2.7.4.9
   ATP + dTMP → ADP + dTDP  (cytosol)
   Genes: g.1828.peg.1763
   Rhea 13520; KEGG R02094; MetaNetX MNXR97804

23. ATP:dUMP Phosphotransferase, EC 3.2.1.18
   ATP + dUMP ⇌ ADP + dUDP  (cytosol)
   Genes: g.1828.peg.558
   MetaNetX MNXR70065

24. adenylate kinase (dUTP)
   AMP + dUTP ⇌ ADP + dUDP  (cytosol)
   Genes: 499177.3.2164_17.peg

25. Deoxyuridine Phosphorylase, EC 2.4.2.1, 2.4.2.2, 2.4.2.3, 2.4.2.4
   Deoxyuridine + hydrogenphosphate ⇌ 2-Deoxy-D-ribose 1-phosphate + uracil  (cytosol)
   Genes: g.1828.peg.2284 or g.1828.peg.855
   Rhea 22827; KEGG R02484; MetaNetX MNXR97818

26. IMP Dehydrogenase, EC 1.1.1.205
   Water + IMP + Nicotinamide adenine dinucleotide → proton + Nicotinamide adenine dinucleotide - reduced + Xanthosine 5-phosphate  (cytosol)
   Genes: 499177.3.299_21.peg
   Rhea 11711; KEGG R01130; MetaNetX MNXR100830

27. GMP Synthase, EC 6.3.5.2
   ATP + L-glutamine + Water + Xanthosine 5-phosphate → AMP + L-glutamate + GMP + 2 proton + Diphosphate  (cytosol)
   Genes: 499177.3.298_17.peg
   Rhea 11683; KEGG R01231; MetaNetX MNXR100384

28. Guanylate Kinase (GMP:ATP), EC 2.7.4.8
   ATP + GMP ⇌ ADP + GDP  (cytosol)
   Genes: g.1828.peg.558 or g.1828.peg.558
   Rhea 20783; KEGG R00332; MetaNetX MNXR100144

29. guanylate kinase (GMPdATP), EC 2.7.4.8
   dATP + GMP ⇌ dADP + GDP  (cytosol)
   Genes: g.1828.peg.558
   MetaNetX MNXR69139

30. adenylate kinase (dATP)
   AMP + dATP ⇌ ADP + dADP  (cytosol)
   Genes: 499177.3.2164_17.peg

31. ATP:AMP Phosphotransferase Ec:2.7.4.11
   ATP + dAMP(2-) ⇌ ADP + dADP  (cytosol)
   Genes: g.1828.peg.1158
   MetaNetX MNXR68634

32. 5-Nucleotidase (GMP), EC 3.1.3.5
   GMP + Water → Guanosine + hydrogenphosphate  (cytosol)
   Genes: g.1828.peg.1552
   Rhea 27717; KEGG R01227; MetaNetX MNXR100381

33. Guanosine Aminohydrolase, EC 3.5.4.15
   Guanosine + Water + proton ⇌ Ammonium + xanthosine  (cytosol)
   Genes: g.1828.peg.2193
   KEGG R02145; MetaNetX MNXR105466

34. Purine-Nucleoside Phosphorylase (Xanthosine), EC 2.4.2.-, 2.4.2.1
   hydrogenphosphate + xanthosine ⇌ alpha-D-Ribose 1-phosphate + Xanthine  (cytosol)
   Genes: g.1828.peg.2284 or g.1828.peg.1850
   Rhea 27641; KEGG R02297; MetaNetX MNXR103349

35. Purine-Nucleoside Phosphorylase (Adenosine), EC 2.4.2.1
   Adenosine + hydrogenphosphate ⇌ Adenine + alpha-D-Ribose 1-phosphate  (cytosol)
   Genes: g.1828.peg.2284
   Rhea 27645; KEGG R01561; MetaNetX MNXR103343

36. adenine deaminase, EC 3.5.4.2
   Adenine + Water + proton → Hypoxanthine + Ammonium  (cytosol)
   Genes: g.1828.peg.73
   Rhea 23691; KEGG R01244; MetaNetX MNXR95443

37. 5-Nucleotidase (XMP), EC 3.1.3.5
   Water + Xanthosine 5-phosphate → hydrogenphosphate + xanthosine  (cytosol)
   Genes: g.1828.peg.1552
   Rhea 28533; KEGG R02719; MetaNetX MNXR102029

38. 5-Nucleotidase (dAMP), EC 3.1.3.5, 3.1.3.89
   dAMP(2-) + Water → 2-deoxyadenosine + hydrogenphosphate  (cytosol)
   Genes: g.1828.peg.1552
   Rhea 29374; KEGG R02088; MetaNetX MNXR102036

39. 5-Nucleotidase (AMP), EC 3.1.3.5
   AMP + Water → Adenosine + hydrogenphosphate  (cytosol)
   Genes: g.1828.peg.1552
   Rhea 29378; KEGG R00183; MetaNetX MNXR102037

40. Adenosine Kinase, EC 2.7.1.20, 2.7.1.74
   Adenosine + ATP → ADP + AMP + proton  (cytosol)
   Genes: g.1828.peg.116
   Rhea 20827; KEGG R00185; MetaNetX MNXR95456

41. 5-Nucleotidase (dGMP), EC 3.1.3.5, 3.1.3.89
   dGMP + Water → Deoxyguanosine + hydrogenphosphate  (cytosol)
   Genes: g.1828.peg.1552
   Rhea 29382; KEGG R01968; MetaNetX MNXR102038

42. ribonucleoside-triphosphate reductase (ATP), EC 1.17.4.2
   ATP + Reduced thioredoxin → dATP + Water + Oxidized thioredoxin  (cytosol)
   Genes: g.1828.peg.2251
   KEGG R02014; MetaNetX MNXR104070

43. ribonucleoside-triphosphate reductase (GTP), EC 1.17.4.2
   GTP + Reduced thioredoxin → dGTP + Water + Oxidized thioredoxin  (cytosol)
   Genes: g.1828.peg.2251
   KEGG R02020; MetaNetX MNXR104073

44. Nucleoside triphosphate tripolyhydrolase, EC 3.1.5.1
   dGTP + Water → Deoxyguanosine + triphosphate(5-)  (cytosol)
   Genes: g.1828.peg.2521
   MetaNetX MNXR69563

45. adenylate kinase (Inorganic triphosphate), EC 2.7.4.3
   AMP + triphosphate(5-) ⇌ ADP + Diphosphate  (cytosol)
   Genes: g.1828.peg.1158
   MetaNetX MNXR480

46. ribonucleoside-triphosphate reductase (UTP), EC 1.17.4.2
   Reduced thioredoxin + UTP → dUTP + Water + Oxidized thioredoxin  (cytosol)
   Genes: g.1828.peg.2251
   KEGG R02023; MetaNetX MNXR104079

47. Thymidine Kinase (ATP:Thymidine), EC 2.7.1.145, 2.7.1.21
   ATP + Thymidine → ADP + dTMP + proton  (cytosol)
   Genes: g.1828.peg.1941
   KEGG R01567; MetaNetX MNXR104885

48. UMP Kinase, EC 2.7.4.14, 2.7.4.22, 2.7.4.4
   ATP + UMP ⇌ ADP + UDP  (cytosol)
   Genes: 499177.3.peg.1691
   KEGG R00158; MetaNetX MNXR105118

49. Uridine triphosphate:AMP phosphotransferase, EC 2.7.4.10
   AMP + UTP ⇌ ADP + UDP  (cytosol)
   Genes: 499177.3.2164_17.peg
   MetaNetX MNXR73615

Genes: g.1828.peg.73, 499177.3.2164_17.peg, g.1828.peg.1158, g.1828.peg.116, g.1828.peg.48, 499177.3.2535.peg, g.1828.peg.481, g.1828.peg.426, g.1828.peg.727, g.1828.peg.501, g.1828.peg.558, g.1828.peg.1763, g.1828.peg.1941, g.1828.peg.2284, g.1828.peg.855, 499177.3.298_17.peg, 499177.3.299_21.peg, g.1828.peg.1552, g.1828.peg.2521, g.1828.peg.1850, g.1828.peg.2251, 499177.3.2452_20.peg, 499177.3.peg.1691, g.1828.peg.2193